Alternate Carbon Metabolism in Microbacterium paludicola CC3
Subsystem of EMBL GEMs Microbacterium paludicola CC3, a genome-scale metabolic model of Microbacterium paludicola CC3. It holds 82 reactions and 67 genes.
The model file names no subsystems; reactions are grouped by the subsystem or pathway that their identifiers have in BiGG, VMH, KEGG or MetaCyc, so a group may be only a fragment of its pathway.

reaction | equation | compartment | EC | gene rule | PMID
2hh24dd hydratase | H2O + 2-Hydroxyhepta-2-4-dienedioate -> 2,4-Dihydroxyhept-2-enedioate | cytosol | - | WP_023952405.1 or WP_071918856.1 | -
2,4-dihydroxyhept-2-ene-1,7-dioic acid aldolase | 2,4-Dihydroxyhept-2-enedioate -> Pyruvate + Succinic semialdehyde | cytosol | 4.1.2.52 | WP_023952407.1 | -
2-dehydro-3-deoxy-6-phosphogalactonate aldolase | 2-Dehydro-3-deoxy-D-galactonate 6-phosphate <-> Glyceraldehyde 3-phosphate + Pyruvate | cytosol | 4.1.2.55 | WP_071919202.1 | -
Methylisocitrate lyase | Methylisocitrate <-> Pyruvate + Succinate | cytosol | 4.1.3.30 | WP_071918582.1 | -
5-dehydro-D-gluconate reductase | 5-Dehydro-D-gluconate + H+ + Nicotinamide adenine dinucleotide phosphate - reduced <-> D-Gluconate + Nicotinamide adenine dinucleotide phosphate | cytosol | 1.1.1.69 | WP_023950366.1 | -
Gluconokinase | ATP + D-Gluconate -> 6-Phospho-D-gluconate + ADP + H+ | cytosol | 2.7.1.12 | WP_064956474.1 | -
N-acetylglucosamine-6-phosphate deacetylase | N-Acetyl-D-glucosamine 6-phosphate + H2O -> Acetate + D-Glucosamine 6-phosphate | cytosol | 3.5.1.25 | WP_071919191.1 | -
Glucosamine-6-phosphate deaminase | D-Glucosamine 6-phosphate + H2O -> D-Fructose 6-phosphate + Ammonium | cytosol | 3.5.99.6 | WP_071918723.1 | -
D-fructose 6-phosphate phosphatase | D-Fructose 6-phosphate + H2O -> D-Fructose + Phosphate | cytosol | - | WP_071918464.1 | -
Hexokinase (D-fructose:ATP) | ATP + D-Fructose -> ADP + D-Fructose 6-phosphate + H+ | cytosol | 2.7.1.4 | WP_071919058.1 or WP_084670471.1 or WP_084670478.1 | -
Mannitol-1-phosphate 5-dehydrogenase | D-Mannitol 1-phosphate + Nicotinamide adenine dinucleotide <-> D-Fructose 6-phosphate + H+ + Nicotinamide adenine dinucleotide - reduced | cytosol | 1.1.1.17 | WP_071919217.1 | -
Mannose-6-phosphate isomerase | D-Mannose 6-phosphate <-> D-Fructose 6-phosphate | cytosol | 5.3.1.8 | WP_071918509.1 or WP_071919244.1 | -
Xylose isomerase | D-Glucose <-> D-Fructose | cytosol | 5.3.1.5 | WP_023953882.1 | -
Alcohol dehydrogenase (methanol) | Methanol + Nicotinamide adenine dinucleotide <-> Formaldehyde + H+ + Nicotinamide adenine dinucleotide - reduced | cytosol | 1.1.1.244 | - | -
Aldehyde dehydrogenase (propanal, NADP) | H2O + Nicotinamide adenine dinucleotide phosphate + Propanal -> 2 H+ + Nicotinamide adenine dinucleotide phosphate - reduced + Propionate (n-C3:0) | cytosol | - | WP_071918848.1 | -
Aldehyde dehydrogenase (butanal, NAD) | Butanal + H2O + Nicotinamide adenine dinucleotide -> Butyrate (n-C4:0) + 2 H+ + Nicotinamide adenine dinucleotide - reduced | cytosol | - | WP_071918500.1 | -
Butyraldehyde:ferredoxin oxidoreductase | Butanal + H2O + Ferredoxin (oxidized form 4:2) <-> Butyrate (n-C4:0) + 3 H+ + Ferredoxin (reduced form 4:2) | cytosol | - | - | -
Allantoate amidohydrolase | Allantoate + 2 H+ + 2 H2O -> CO2 + 2 Ammonium + (-)-Ureidoglycolate | cytosol | 3.5.3.9 | WP_084670459.1 | -
L-arabinose isomerase | L-Arabinose <-> L-Ribulose | cytosol | 5.3.1.4 | WP_071918486.1 | -
L-ribulokinase (L-ribulose) | ATP + L-Ribulose -> ADP + H+ + L-Ribulose 5-phosphate | cytosol | 2.7.1.16 | WP_071918487.1 | -
L-ribulose-phosphate 4-epimerase | L-Ribulose 5-phosphate <-> D-Xylulose 5-phosphate | cytosol | 5.1.3.4 | WP_071919348.1 | -
2-dehydro-3-deoxygluconokinase | 2-Dehydro-3-deoxy-D-gluconate + ATP -> 2-Dehydro-3-deoxy-D-gluconate 6-phosphate + ADP + H+ | cytosol | 2.7.1.45 | WP_071918677.1 | -
Formyl-CoA Transferase | Formyl-CoA + Oxalate <-> Formate + Oxalyl-CoA | cytosol | 2.8.3.16 | WP_071919477.1 | -
Fructose-1-phosphate kinase | ATP + D-Fructose 1-phosphate -> ADP + D-Fructose 1,6-bisphosphate + H+ | cytosol | 2.7.1.56 | WP_071919376.1 | -
Galactonate dehydratase | D-Galactonate -> 2-Dehydro-3-deoxy-D-galactonate + H2O | cytosol | 4.2.1.6 | WP_071919202.1 or WP_081731832.1 | -
2-dehydro-3-deoxygalactonokinase | 2-Dehydro-3-deoxy-D-galactonate + ATP -> 2-Dehydro-3-deoxy-D-galactonate 6-phosphate + ADP + H+ | cytosol | 2.7.1.58 | - | -
A-galactosidase (melibiose) | H2O + Melibiose -> D-Galactose + D-Glucose | cytosol | 3.2.1.22 | WP_071919316.1 | -
Galactokinase | ATP + D-Galactose <-> ADP + Alpha-D-Galactose 1-phosphate + H+ | cytosol | 2.7.1.6 | WP_064956256.1 | -
L-idonate 5-dehydrogenase | 5-Dehydro-D-gluconate + H+ + Nicotinamide adenine dinucleotide - reduced <-> L-Idonate + Nicotinamide adenine dinucleotide | cytosol | 1.1.1.366 | WP_071918017.1 | -
L-indonate 5-dehydrogenase (NADP) | 5-Dehydro-D-gluconate + H+ + Nicotinamide adenine dinucleotide phosphate - reduced -> L-Idonate + Nicotinamide adenine dinucleotide phosphate | cytosol | 1.1.1.264 | WP_071918017.1 | -
Ketoinositol reductase | Myo-Inositol + Nicotinamide adenine dinucleotide phosphate <-> H+ + Nicotinamide adenine dinucleotide phosphate - reduced + 2-Inosose | cytosol | - | WP_023952507.1 | -
B-galactosidase | H2O + Lactose -> D-Galactose + D-Glucose | cytosol | 3.2.1.23 | WP_071917995.1 or WP_071918552.1 | -
B-galactosidase | H2O + Lactose -> D-Galactose + D-Glucose | periplasm | 3.2.1.23 | WP_071918370.1 | -
2-methylcitrate synthase | H2O + Oxaloacetate + Propanoyl-CoA -> 2-Methylcitrate + Coenzyme A + H+ | cytosol | 2.3.3.5 | - | -
2-methylcitrate dehydratase | 2-Methylcitrate -> Cis-2-Methylaconitate + H2O | cytosol | 4.2.1.79 | WP_071918583.1 | -
2-methylisocitrate dehydratase | Cis-2-Methylaconitate + H2O <-> Methylisocitrate | cytosol | 4.2.1.99 | - | -
2-oxopent-4-enoate hydratase | H2O + 2-Oxopent-4-enoate -> 4-Hydroxy-2-oxopentanoate | cytosol | 4.2.1.80 | WP_023952405.1 | -
4-hydroxy-2-oxopentanoate aldolase | 4-Hydroxy-2-oxopentanoate -> Acetaldehyde + Pyruvate | cytosol | 4.1.3.39 | - | -
Aldehyde dehydrogenase (acetaldehyde, NAD) | Acetaldehyde + H2O + Nicotinamide adenine dinucleotide -> Acetate + 2 H+ + Nicotinamide adenine dinucleotide - reduced | cytosol | 1.2.1.5 | WP_071918322.1 or WP_071918500.1 or WP_071918848.1 | -
Aldehyde dehydrogenase (acetaldehyde, NADP) | Acetaldehyde + H2O + Nicotinamide adenine dinucleotide phosphate -> Acetate + 2 H+ + Nicotinamide adenine dinucleotide phosphate - reduced | cytosol | 1.2.1.5 | WP_071918848.1 | -
Ring 1,2-phenylacetyl-CoA epoxidase (NADPH) | H+ + Nicotinamide adenine dinucleotide phosphate - reduced + O2 + Phenylacetyl-CoA -> H2O + Nicotinamide adenine dinucleotide phosphate + Ring 1,2-epoxyphenylacetyl-CoA | cytosol | - | - | -
Ring 1,2-epoxyphenylacetyl-CoA isomerase (oxepin-CoA forming) | Ring 1,2-epoxyphenylacetyl-CoA <-> 2-oxepin-2(3H)-ylideneacetyl-CoA | cytosol | - | WP_023952714.1 | -
Oxepin-CoA hydrolase/ 3-oxo-5,6-dehydrosuberyl-CoA semialdehyde dehydrogenase (NADP+) | 2-oxepin-2(3H)-ylideneacetyl-CoA + 2 H2O + Nicotinamide adenine dinucleotide phosphate -> 3-oxo-5,6-dehydrosuberyl-CoA + 2 H+ + Nicotinamide adenine dinucleotide phosphate - reduced | cytosol | - | - | -
3-oxo-5,6-dehydrosuberyl-CoA thiolase | 3-oxo-5,6-dehydrosuberyl-CoA + Coenzyme A -> 2,3-dehydroadipyl-CoA + Acetyl-CoA | cytosol | 2.3.1.223 | WP_023951298.1 and WP_023952714.1 | -
2,3-dehydroadipyl-CoA hydratase | 2,3-dehydroadipyl-CoA + H2O <-> (3S)-3-Hydroxyadipyl-CoA | cytosol | 4.2.1.17 | WP_071918248.1 | -
3-hydroxyadipyl-CoA dehydrogenase (NAD+) | (3S)-3-Hydroxyadipyl-CoA + Nicotinamide adenine dinucleotide <-> H+ + Nicotinamide adenine dinucleotide - reduced + 3-Oxoadipyl-CoA | cytosol | 1.1.1.35 | - | -
Phosphoglycolate phosphatase | 2-Phosphoglycolate + H2O -> Glycolate + Phosphate | cytosol | 3.1.3.18 | WP_064955275.1 | -
Glycolate oxidase | Glycolate + Ubiquinone-8 -> Glyoxylate + Ubiquinol-8 | cytosol | - | WP_023955622.1 | -
Glycolate oxidase | Glycolate + Menaquinone 8 -> Glyoxylate + Menaquinol 8 | cytosol | - | WP_023955622.1 | -
Glycolate oxidase | 2-Demethylmenaquinone 8 + Glycolate -> 2-Demethylmenaquinol 8 + Glyoxylate | cytosol | - | WP_023955622.1 | -
Phosphomannomutase | D-Mannose 1-phosphate <-> D-Mannose 6-phosphate | cytosol | 5.4.2.8 | WP_023954330.1 or WP_071919518.1 or WP_081731862.1 | -
Mannose 6-phosphate phosphatase | H2O + D-Mannose 6-phosphate -> D-Mannose + Phosphate | cytosol | - | WP_071918464.1 or WP_071919143.1 | -
Hexokinase (D-mannose:ATP) | ATP + D-Mannose -> ADP + H+ + D-Mannose 6-phosphate | cytosol | 2.7.1.7 | WP_084670478.1 | -
Phosphopentomutase | Alpha-D-Ribose 1-phosphate <-> Alpha-D-Ribose 5-phosphate | cytosol | 5.4.2, 5.4.2.2, 5.4.2.7 | - | -
Ribose 5-phosphate phosphatase | H2O + Alpha-D-Ribose 5-phosphate -> Phosphate + D-Ribose | cytosol | - | WP_071918464.1 | -
Ribokinase | ATP + D-Ribose -> ADP + H+ + Alpha-D-Ribose 5-phosphate | cytosol | 2.7.1.15 | WP_071918858.1 | -
Phosphopentomutase 2 (deoxyribose) | 2-Deoxy-D-ribose 1-phosphate <-> 2-Deoxy-D-ribose 5-phosphate | cytosol | 5.4.2.7 | - | -
Deoxyribose-phosphate aldolase | 2-Deoxy-D-ribose 5-phosphate -> Acetaldehyde + Glyceraldehyde 3-phosphate | cytosol | 4.1.2.4 | WP_023953583.1 or WP_023955085.1 | -
L-rhamnose isomerase | L-Rhamnose <-> L-Rhamnulose | cytosol | 5.3.1.14 | WP_064956290.1 | -
Rhamnulokinase | ATP + L-Rhamnulose -> ADP + H+ + L-Rhamnulose 1-phosphate | cytosol | 2.7.1.5 | WP_071918568.1 | -
Rhamnulose-1-phosphate aldolase | L-Rhamnulose 1-phosphate <-> Dihydroxyacetone phosphate + L-Lactaldehyde | cytosol | 4.1.2.19 | - | -
Alkaline phosphatase | Dihydroxyacetone phosphate + H2O -> Dihydroxyacetone + Phosphate | cytosol | 3.1.3.2 | WP_084670477.1 | -
Glycerol-3-phosphate dehydrogenase (NADP) | Glycerol 3-phosphate + Nicotinamide adenine dinucleotide phosphate <-> Dihydroxyacetone phosphate + H+ + Nicotinamide adenine dinucleotide phosphate - reduced | cytosol | 1.1.1.94 | WP_071918185.1 | -
Lactaldehyde dehydrogenase | H2O + L-Lactaldehyde + Nicotinamide adenine dinucleotide -> 2 H+ + L-Lactate + Nicotinamide adenine dinucleotide - reduced | cytosol | 1.2.1.22 | WP_071918322.1 or WP_071918500.1 or WP_071918848.1 | -
Sucrose hydrolyzing enzyme | H2O + Sucrose -> D-Fructose + D-Glucose | cytosol | 3.2.1.48 | - | -
Tartronate semialdehyde reductase | 2-Hydroxy-3-oxopropanoate + H+ + Nicotinamide adenine dinucleotide - reduced <-> (R)-Glycerate + Nicotinamide adenine dinucleotide | cytosol | 1.1.1.60 | WP_023953871.1 | -
UDPglucose 4-epimerase | UDPglucose <-> UDPgalactose | cytosol | 5.1.3.2 | WP_071918679.1 or WP_071919016.1 or WP_071919438.1 | -
Xylose isomerase | D-Xylose <-> D-Xylulose | cytosol | 5.3.1.5 | WP_023953882.1 | -
Xylulokinase | ATP + D-Xylulose -> ADP + H+ + D-Xylulose 5-phosphate | cytosol | 2.7.1.17 | WP_071918893.1 or WP_084670472.1 | -
Amylomaltase (maltotriose) | Maltose + Maltotriose -> D-Glucose + Maltotetraose | cytosol | 2.4.1.25 | WP_071919474.1 | -
Amylomaltase (maltotetraose) | Maltose + Maltotetraose -> D-Glucose + Maltopentaose | cytosol | 2.4.1.25 | WP_071919474.1 | -
Amylomaltase (maltopentaose) | Maltose + Maltopentaose -> D-Glucose + Maltohexaose | cytosol | 2.4.1.25 | WP_071919474.1 | -
Amylomaltase (maltohexaose) | Maltose + Maltohexaose -> D-Glucose + Maltoheptaose | cytosol | 2.4.1.25 | WP_071919474.1 | -
Maltodextrin phosphorylase (maltopentaose) | Maltopentaose + Phosphate <-> D-Glucose 1-phosphate + Maltotetraose | cytosol | 2.4.1.1 | - | -
Phosphoglucomutase | D-Glucose 1-phosphate <-> D-Glucose 6-phosphate | cytosol | 5.4.2.5 | WP_023952442.1 | -
Alpha,alpha-trehalose-phosphate synthase (UDP-forming) | D-Glucose 6-phosphate + UDPglucose -> H+ + Alpha,alpha'-Trehalose 6-phosphate + UDP | cytosol | 2.4.1.15 | WP_023951082.1 | -
Trehalose-phosphatase | H2O + Alpha,alpha'-Trehalose 6-phosphate -> Phosphate + Trehalose | cytosol | 3.1.3.12 | WP_071918202.1 and WP_071918374.1 | -
Maltose trehalose isomerase | Trehalose <-> Maltose | cytosol | 5.4.99.16 | WP_064955383.1 | -
Maltodextrin glucosidase (maltotetraose) | H2O + Maltotetraose -> D-Glucose + Maltotriose | cytosol | - | WP_071917921.1 | -
Maltodextrin glucosidase (maltotriose) | H2O + Maltotriose -> D-Glucose + Maltose | cytosol | 3.2.1.20 | WP_071917921.1 | -
Glycerol-3-phosphatase | Glycerol 3-phosphate + H2O -> Glycerol + Phosphate | cytosol | 3.1.3.21 | WP_071918464.1 or WP_084670259.1 | -
Glycerol kinase | ATP + Glycerol -> ADP + Glycerol 3-phosphate + H+ | cytosol | 2.7.1.30 | WP_023952720.1 | -